TRNA-queuosine biosynthesis in Allomesorhizobium camelthorni

Class: tRNA modification. Proteins placed by automatic annotation (unreviewed entries).

Member: preQ1 synthase (EC 1.7.1.13). Genes: queF (G6N73_21885, A0A6G4WHD3)
  7-aminomethyl-7-carbaguanine + 2 NADP(+) = 7-cyano-7-carbaguanine + 2 NADPH + 3 H(+) [RHEA:13409]
Member: tRNA-guanosine(34) preQ1 transglycosylase (EC 2.4.2.29). Genes: tgt (G6N73_14535, A0A6G4WCQ1)
  7-aminomethyl-7-carbaguanine + guanosine(34) in tRNA = 7-aminomethyl-7-carbaguanosine(34) in tRNA + guanine [RHEA:24104]
Member: S-adenosylmethionine:tRNA ribosyltransferase-isomerase (EC 2.4.99.17). Genes: queA (G6N73_14540, A0A6G4WE16)
  7-aminomethyl-7-carbaguanosine(34) in tRNA + S-adenosyl-L-methionine = epoxyqueuosine(34) in tRNA + adenine + L-methionine + 2 H(+) [RHEA:32155]
Member: epoxyqueuosine reductase (EC 1.17.99.6). Genes: queG (G6N73_02200, A0A6G4W5X1)
  epoxyqueuosine(34) in tRNA + AH2 = queuosine(34) in tRNA + A + H2O [RHEA:32159]
